EMBL GEMs Moraxella boevrei DSM 14165: Cysteine Metabolism
Organism: Moraxella boevrei DSM 14165
11 reactions and 14 genes.
The model file names no subsystems; reactions are grouped by the subsystem or pathway that their identifiers have in BiGG, VMH, KEGG or MetaCyc, so a group may be only a fragment of its pathway.

- Cys-Gly + H2O → L-Cysteine + Glycine in the cytosol. Alanyl aminopeptidase (cys-gly) (EC 3.4.13.18), encoded by WP_019518848.1 or WP_019519585.1 or WP_019519760.1 or WP_019519837.1.
- L-Cysteine → L-Alanine + Sulfur in the cytosol. Cysteine desulfurase, encoded by WP_019518848.1.
- ATP + GTP + H2O + Sulfate → Adenosine 5'-phosphosulfate + GDP + Phosphate + Diphosphate in the cytosol. Sulfate adenyltransferase (EC 2.7.7.4), encoded by WP_019520151.1.
- Adenosine 5'-phosphosulfate + ATP → ADP + H+ + 3'-Phosphoadenylyl sulfate in the cytosol. Adenylyl-sulfate kinase (EC 2.7.1.25), encoded by WP_019519783.1.
- 3'-Phosphoadenylyl sulfate + Reduced thioredoxin → 2 H+ + Adenosine 3',5'-bisphosphate + Sulfite + Oxidized thioredoxin in the cytosol. Phosphoadenylyl-sulfate reductase (thioredoxin) (EC 1.8.4.8), encoded by WP_019519622.1 or (WP_019519048.1 and WP_019519622.1) or (WP_019519622.1 and WP_019520292.1).
- H2O + Adenosine 3',5'-bisphosphate → AMP + Phosphate in the cytosol. 3',5'-bisphosphate nucleotidase (EC 3.1.3.7), no gene assigned.
- 5 H+ + 3 NADPH + Sulfite → 3 H2O + Hydrogen sulfide + 3 NADP+ in the cytosol. Sulfite reductase  NADPH2 (EC 1.8.1.2), no gene assigned.
- O-Acetyl-L-serine + Hydrogen sulfide → Acetate + L-Cysteine + H+ in the cytosol. Cysteine synthase (EC 2.5.1.65), encoded by WP_019518897.1 or WP_019519148.1.
- Glutaredoxin (reduced) + 3'-Phosphoadenylyl sulfate → Glutaredoxin (oxidized) + 2 H+ + Adenosine 3',5'-bisphosphate + Sulfite in the cytosol. Phosphoadenylyl-sulfate reductase (glutaredoxin) (EC 1.8.4.8), encoded by WP_019519622.1 or WP_019519881.1 or (WP_019519622.1 and WP_019519881.1) or (WP_019519622.1 and WP_019520484.1).
- Acetyl-CoA + L-Serine ⇌ O-Acetyl-L-serine + CoA in the cytosol. Serine O-acetyltransferase (EC 2.3.1.30), encoded by WP_019519540.1.
- O-Acetyl-L-serine + Thiosulfate → Acetate + S-Sulfo-L-cysteine in the cytosol. O-acetyl-L-serine sulfhydrylase (EC 2.5.1.47), encoded by WP_019519148.1.

Genes: WP_019519783.1, WP_019518848.1, WP_019519585.1, WP_019519760.1, WP_019519837.1, WP_019518897.1, WP_019519148.1, WP_019519622.1, WP_019519048.1, WP_019520292.1, WP_019519881.1, WP_019520484.1, WP_019520151.1, WP_019519540.1